Organism: Methanimicrococcus sp. Es2, genome GCF_032594435.1 (Euryarchaeota); 3 of 10 orthologous groups of one pathway present.

- ThrA, Homoserine dehydrogenase (COG0460; EC 1.1.1.3): MmiEs2_RS04920 (WP_316560232.1, 333 aa)
- MetE, Methionine synthase II (cobalamin-independent) (COG0620; EC 2.1.1.14): MmiEs2_RS00405 (WP_316559475.1, 345 aa)
- MetK2, Archaeal S-adenosylmethionine synthetase (COG1812; EC 2.5.1.6): MmiEs2_RS01035 (WP_316559587.1, 402 aa)
Not found in this genome: MetA (COG1897), MetC (COG0626), MET2 (COG2021), MET17 (COG2873), MetH1 (COG0646), MetH2 (COG1410), MetK (COG0192)

Pathway or system: Methionine biosynthesis.
